One subsystem of EMBL GEMs Actinoplanes globisporus DSM 43857, a genome-scale metabolic model of Actinoplanes globisporus DSM 43857: 9 reactions and 18 genes.
The model file names no subsystems; reactions are grouped by the subsystem or pathway that their identifiers have in BiGG, VMH, KEGG or MetaCyc, so a group may be only a fragment of its pathway.

1. D-serine dehydrogenase
   Nicotinamide adenine dinucleotide phosphate + D-Serine <-> 2-Aminomalonate semialdehyde + H+ + Nicotinamide adenine dinucleotide phosphate - reduced  (cytosol)
   Genes: WP_020513003.1

2. L-serine dehydrogenase, EC 1.1.1.276
   Nicotinamide adenine dinucleotide phosphate + L-Serine <-> 2-Aminomalonate semialdehyde + H+ + Nicotinamide adenine dinucleotide phosphate - reduced  (cytosol)
   Genes: WP_020513003.1 or WP_020513964.1

3. Glycerate kinase, EC 2.7.1.31
   ATP + (R)-Glycerate -> D-Glycerate 2-phosphate + ADP + H+  (cytosol)
   Genes: WP_020512094.1

4. Phosphoglycerate dehydrogenase, EC 1.1.1.95
   3-Phospho-D-glycerate + Nicotinamide adenine dinucleotide -> 3-Phosphohydroxypyruvate + H+ + Nicotinamide adenine dinucleotide - reduced  (cytosol)
   Genes: WP_020511321.1 or WP_020514229.1 or WP_020514608.1 or WP_020518069.1

5. Phosphoserine transaminase, EC 2.6.1.52
   3-Phosphohydroxypyruvate + L-Glutamate -> 2-Oxoglutarate + O-Phospho-L-serine  (cytosol)
   Genes: WP_020515310.1

6. Phosphoserine phosphatase (L-serine), EC 3.1.3.3
   H2O + O-Phospho-L-serine -> Phosphate + L-Serine  (cytosol)
   Genes: WP_020515381.1 or WP_020515741.1

7. Glycine hydroxymethyltransferase, reversible, EC 2.1.2.1
   L-Serine + 5,6,7,8-Tetrahydrofolate <-> Glycine + H2O + 5,10-Methylenetetrahydrofolate  (cytosol)
   Genes: WP_020513238.1 or WP_020516759.1

8. L-serine deaminase, EC 4.3.1.19
   L-Serine -> Ammonium + Pyruvate  (cytosol)
   Genes: WP_020509709.1 or WP_020513893.1 or WP_020516524.1 or WP_020516611.1

9. L-threonine dehydrogenase, EC 1.1.1.103
   Nicotinamide adenine dinucleotide + L-Threonine -> L-2-Amino-3-oxobutanoate + H+ + Nicotinamide adenine dinucleotide - reduced  (cytosol)
   Genes: WP_020509546.1 or WP_020509641.1

Subsystem: Glycine and Serine Metabolism